L-alanine degradation via transaminase pathway in Millerozyma farinosa CBS 7064

Class: Amino-acid degradation. Proteins placed by automatic annotation (unreviewed entries).

Other members. Genes: Piso0_003043 (GNLVRS01_PISO0G03636g, G8YK70)
